# Protein biosynthesis > mRNA quality control > NGD No-Go Decay > peptidyl-tRNA hydrolase (VMS1)

Organism: Miscanthus sinensis
Source: MapMan bin assignment (PLAZA 5.0)

Genes assigned to this bin (2):
- Misin12G197800
- Misin11G190800

Identifier: 17.3.3.3
Parent bin: Protein biosynthesis > mRNA quality control > NGD No-Go Decay
